IMP biosynthesis via de novo pathway in Trichoderma gamsii

Class: Purine metabolism. Proteins placed by automatic annotation (unreviewed entries).

Sub-pathway: 5-amino-1-(5-phospho-D-ribosyl)imidazole from N(2)-formyl-N(1)-(5-phospho-D-ribosyl)glycinamide
Step 1 of 2: phosphoribosylformylglycinamidine synthase (EC 6.3.5.3). Genes: TGAM01_v204542 (A0A2P4ZQJ1)
  N(2)-formyl-N(1)-(5-phospho-beta-D-ribosyl)glycinamide + L-glutamine + ATP + H2O = 2-formamido-N(1)-(5-O-phospho-beta-D-ribosyl)acetamidine + L-glutamate + ADP + phosphate + H(+) [RHEA:17129]
Step 2 of 2: phosphoribosylformylglycinamidine cyclo-ligase (EC 6.3.3.1); phosphoribosylamine--glycine ligase (EC 6.3.4.13). Genes: TGAM01_v204938 (A0A2P4ZP00)
  2-formamido-N(1)-(5-O-phospho-beta-D-ribosyl)acetamidine + ATP = 5-amino-1-(5-phospho-beta-D-ribosyl)imidazole + ADP + phosphate + H(+) [RHEA:23032]
  5-phospho-beta-D-ribosylamine + glycine + ATP = N(1)-(5-phospho-beta-D-ribosyl)glycinamide + ADP + phosphate + H(+) [RHEA:17453]

Sub-pathway: 5-amino-1-(5-phospho-D-ribosyl)imidazole-4-carboxylate from 5-amino-1-(5-phospho-D-ribosyl)imidazole (carboxylase route)
Step 1 of 1: phosphoribosylaminoimidazole carboxylase (EC 4.1.1.21). Genes: TGAM01_v202078 (A0A2P4ZXF7)
  5-amino-1-(5-phospho-D-ribosyl)imidazole-4-carboxylate + H(+) = 5-amino-1-(5-phospho-beta-D-ribosyl)imidazole + CO2 [RHEA:10792]

Sub-pathway: 5-amino-1-(5-phospho-D-ribosyl)imidazole-4-carboxamide from 5-amino-1-(5-phospho-D-ribosyl)imidazole-4-carboxylate
Step 2 of 2: adenylosuccinate lyase (EC 4.3.2.2). Genes: TGAM01_v204486 (A0A2P4ZQB6)
  N(6)-(1,2-dicarboxyethyl)-AMP = fumarate + AMP [RHEA:16853]
  (2S)-2-[5-amino-1-(5-phospho-beta-D-ribosyl)imidazole-4-carboxamido]succinate = 5-amino-1-(5-phospho-beta-D-ribosyl)imidazole-4-carboxamide + fumarate [RHEA:23920]

Sub-pathway: IMP from 5-formamido-1-(5-phospho-D-ribosyl)imidazole-4-carboxamide
Step 1 of 1: IMP cyclohydrolase (EC 3.5.4.10); phosphoribosylaminoimidazolecarboxamide formyltransferase (EC 2.1.2.3). Genes: TGAM01_v207256 (A0A0W7VUH0)
  IMP + H2O = 5-formamido-1-(5-phospho-D-ribosyl)imidazole-4-carboxamide [RHEA:18445]
  (6R)-10-formyltetrahydrofolate + 5-amino-1-(5-phospho-beta-D-ribosyl)imidazole-4-carboxamide = 5-formamido-1-(5-phospho-D-ribosyl)imidazole-4-carboxamide + (6S)-5,6,7,8-tetrahydrofolate [RHEA:22192]

Sub-pathway: N(1)-(5-phospho-D-ribosyl)glycinamide from 5-phospho-alpha-D-ribose 1-diphosphate
Step 1 of 2: amidophosphoribosyltransferase (EC 2.4.2.14). Genes: TGAM01_v208464 (A0A2P4ZE57), TGAM01_v201108 (A0A2P4ZZL8)
  5-phospho-beta-D-ribosylamine + L-glutamate + diphosphate = 5-phospho-alpha-D-ribose 1-diphosphate + L-glutamine + H2O [RHEA:14905]

Not placed at a step:
Other members. Genes: TGAM01_v203249 (A0A0W7VTH4)
